Hexose metabolism in Pedobacter rhizosphaerae

Class: Carbohydrate metabolism. Proteins placed by automatic annotation (unreviewed entries).

Member: aldose 1-epimerase (EC 5.1.3.3). Genes: SAMN04488023_10367 (A0A1H9KMX0), SAMN04488023_11626 (A0A1H9RXX3), SAMN04488023_1574 (A0A1H9W3J1)
  alpha-D-glucose = beta-D-glucose [RHEA:10264]
